L-leucine biosynthesis in Breznakiella homolactica

Class: Amino-acid biosynthesis. Proteins placed by automatic annotation (unreviewed entries).

Sub-pathway: L-leucine from 3-methyl-2-oxobutanoate
Step 1 of 4: 2-isopropylmalate synthase (EC 2.3.3.13). Genes: leuA (JFL75_19540, A0A7T8BA82)
  3-methyl-2-oxobutanoate + acetyl-CoA + H2O = (2S)-2-isopropylmalate + CoA + H(+) [RHEA:21524]
Step 3 of 4: 3-isopropylmalate dehydrogenase (EC 1.1.1.85). Genes: leuB (JFL75_19530, A0A7T8B8Y9)
  (2R,3S)-3-isopropylmalate + NAD(+) = 4-methyl-2-oxopentanoate + CO2 + NADH [RHEA:32271]
Step 4 of 4: branched-chain-amino-acid transaminase (EC 2.6.1.42). Genes: ilvE (JFL75_18890, A0A7T8B8U2)
  L-isoleucine + 2-oxoglutarate = (S)-3-methyl-2-oxopentanoate + L-glutamate [RHEA:24801]
  L-valine + 2-oxoglutarate = 3-methyl-2-oxobutanoate + L-glutamate [RHEA:24813]
  L-leucine + 2-oxoglutarate = 4-methyl-2-oxopentanoate + L-glutamate [RHEA:18321]
